Organism: Nocardia nova SH22a. Proteins placed by automatic annotation (unreviewed entries).

Other members. Genes: NONO_c00560 (W5TCE9)

Pathway: prephenate biosynthesis (metabolic intermediate biosynthesis) in Nocardia nova SH22a.
